A KEGG organism pathway
Organism: Phodopus roborovskii (desert hamster) (Eukaryotes > Animals > Mammals > Rodents)
Projected from a reference pathway through KEGG orthologs, so not all of it need apply to this organism.

Reaction sequence 1:
1. sn-Glycerol 3-phosphate => 1-Acyl-sn-glycerol 3-phosphate. sn-Glycerol 3-phosphate + Acyl-CoA <=> 1-Acyl-sn-glycerol 3-phosphate + CoA (R00851, EC 2.3.1.15). Catalysed by glycerol-3-phosphate O-acyltransferase 1/2: Gpat2 (127221478), Gpam (127233510); glycerol-3-phosphate O-acyltransferase 3/4: Gpat4 (127220335), Gpat3 (127232149).
2. 1-Acyl-sn-glycerol 3-phosphate => Phosphatidate. Phosphatidate + CoA <=> 1-Acyl-sn-glycerol 3-phosphate + Acyl-CoA (R02241, EC 2.3.1.51). Catalysed by lysophosphatidate acyltransferase: Agpat2 (127222635), Agpat1 (127224303); lysocardiolipin and lysophospholipid acyltransferase: Lclat1 (127220119); lysophospholipid acyltransferase 1/2: 127215306, Mboat1 (127229375), 127237590, Mboat2 (127237614); lysophosphatidic acid acyltransferase / lysophosphatidylinositol acyltransferase: Agpat3 (127224161), Agpat4 (127237665); lysophosphatidiate acyltransferase: Agpat5 (127220307).
3. Phosphatidate => 1,2-Diacyl-sn-glycerol. Phosphatidate + H2O <=> 1,2-Diacyl-sn-glycerol + Orthophosphate (R02239, EC 3.1.3.4). Catalysed by phospholipid phosphatase: Plpp2 (127216686), Plpp1 (127221157), Plpp3 (127224998); phosphatidate phosphatase LPIN: Lpin1 (127219994), Lpin3 (127224312), Lpin2 (127226786); diacylglycerol diphosphate phosphatase / phosphatidate phosphatase: Plpp5 (127220357), Plpp4 (127228432).
4. 1,2-Diacyl-sn-glycerol => Triacylglycerol. Triacylglycerol + CoA <=> 1,2-Diacyl-sn-glycerol + Acyl-CoA (R02251, EC 2.3.1.20). Catalysed by diacylglycerol O-acyltransferase 1: Dgat1 (127225701); diacylglycerol O-acyltransferase 2: Dgat2 (127227942); 2-acylglycerol O-acyltransferase 3: 127236927.

Reaction sequence 2:
1. Triacylglycerol => 1,2-Diacyl-sn-glycerol. Triacylglycerol + H2O <=> 1,2-Diacyl-sn-glycerol + Fatty acid (R02250, EC 3.1.1.3). Catalysed by bile salt-stimulated lipase: Cel (127221931); patatin-like phospholipase domain-containing protein 3: Pnpla3 (127225890); pancreatic triacylglycerol lipase: 127233434, 127233514; pancreatic lipase-related protein 1: 127233513; pancreatic lipase-related protein 2: 127233512; gastric triacylglycerol lipase: 127233358; patatin-like phospholipase domain-containing protein 2: Pnpla2 (127228542); hepatic triacylglycerol lipase: Lipc (127231958); endothelial lipase: Lipg (127234356).
2. 1,2-Diacyl-sn-glycerol => 1-Acylglycerol. 1,2-Diacyl-sn-glycerol + H2O <=> 1-Acylglycerol + Fatty acid (R02687, EC 3.1.1.3). Catalysed by bile salt-stimulated lipase: Cel; patatin-like phospholipase domain-containing protein 3: Pnpla3; pancreatic triacylglycerol lipase: 127233434, 127233514; pancreatic lipase-related protein 1: 127233513; pancreatic lipase-related protein 2: 127233512; gastric triacylglycerol lipase: 127233358; patatin-like phospholipase domain-containing protein 2: Pnpla2; hepatic triacylglycerol lipase: Lipc; endothelial lipase: Lipg.
3. 1-Acylglycerol => Glycerol. 1-Acylglycerol + H2O <=> Glycerol + Fatty acid (R01351, EC 3.1.1.23). Catalysed by acylglycerol lipase: Mgll (127235989); abhydrolase domain-containing protein 16A: Abhd16a (127224332).

Further reactions:
- Glycerol => sn-Glycerol 3-phosphate. ATP + Glycerol <=> ADP + sn-Glycerol 3-phosphate (R00847, EC 2.7.1.30). Catalysed by glycerol kinase: 127218170, Gk2 (127232365), 127234091.
- 1-Acylglycerol => 1-Acyl-sn-glycerol 3-phosphate. ATP + 1-Acylglycerol <=> ADP + 1-Acyl-sn-glycerol 3-phosphate (R02757, EC 2.7.1.94). Catalysed by acylglycerol kinase: Agk (127214228).
- 1-Acylglycerol => 1,2-Diacyl-sn-glycerol. Acyl-CoA + 1-Acylglycerol <=> CoA + 1,2-Diacyl-sn-glycerol (R03755, EC 2.3.1.22). Catalysed by 2-acylglycerol O-acyltransferase 3: 127236927; 2-acylglycerol O-acyltransferase 2: Mogat2 (127227943), Mogat3 (127236926); 2-acylglycerol O-acyltransferase 1: Mogat1 (127226283); DGAT1/2-independent enzyme synthesizing storage lipids: Tmem68 (127231850).
- 1,2-Diacyl-sn-glycerol => Phosphatidate. ATP + 1,2-Diacyl-sn-glycerol <=> ADP + Phosphatidate (R02240, EC 2.7.1.107). Catalysed by diacylglycerol kinase (ATP): Dgki (127214279), Dgkb (127214839), Dgka (127215616), Dgkk (127217515), Dgkz (127222231), Dgkd (127226663), Dgkg (127226996), Dgke (127228344), Dgkh (127230158), Dgkq (127232085).
- Digalactosyl-diacylglycerol => 1,2-Diacyl-3-beta-D-galactosyl-sn-glycerol. Digalactosyl-diacylglycerol + H2O <=> 1,2-Diacyl-3-beta-D-galactosyl-sn-glycerol + D-Galactose (R04470, EC 3.2.1.22). Catalysed by alpha-galactosidase: Gla (127218590).
- Triacylglycerol => Fatty acid + 1,2-Diacyl-sn-glycerol. Glycerol + Fatty acid <=> Triacylglycerol (R01350, EC 3.1.1.34). Catalysed by lipoprotein lipase: Lpl (127220201).
- 1-Acylglycerol => 1,2-Diacyl-sn-glycerol. 2,3-Dehydroacyl-CoA + 1-Acylglycerol <=> CoA + 1,2-Diacyl-sn-glycerol (R03756, EC 2.3.1.22). Catalysed by 2-acylglycerol O-acyltransferase 3: 127236927; 2-acylglycerol O-acyltransferase 2: Mogat2, Mogat3; 2-acylglycerol O-acyltransferase 1: Mogat1; DGAT1/2-independent enzyme synthesizing storage lipids: Tmem68.
- Glycerone => Glycerone phosphate. ATP + Glycerone <=> ADP + Glycerone phosphate (R01011, EC 2.7.1.29). Catalysed by triose/dihydroxyacetone kinase / FAD-AMP lyase (cyclizing): Tkfc (127228854).
- Glycerol <=> D-Glyceraldehyde. Glycerol + NAD+ <=> D-Glyceraldehyde + NADH + H+ (R01036, EC 1.1.1.21). Catalysed by aldehyde reductase: Akr1b1 (127215420), 127215421, 127215422, 127218704, 127218705, 127218706.
- D-Glyceraldehyde <=> D-Glycerate. D-Glyceraldehyde + NAD+ + H2O <=> D-Glycerate + NADH + H+ (R01752, EC 1.2.1.3). Catalysed by aldehyde dehydrogenase (NAD+): Aldh2 (127216053), Aldh3a2 (127219173), Aldh1b1 (127224628); aldehyde dehydrogenase family 9 member A1: Aldh9a1 (127223537); aldehyde dehydrogenase family 7 member A1: Aldh7a1 (127234058).
- D-Glycerate => 2-Phospho-D-glycerate. D-Glycerate + ATP <=> 2-Phospho-D-glycerate + ADP (R08572, EC 2.7.1.165). Catalysed by glycerate 2-kinase: Glyctk (127237394).
- Glycerol <=> D-Glyceraldehyde. Glycerol + NADP+ <=> D-Glyceraldehyde + NADPH + H+ (R01041, EC 1.1.1.2, 1.1.1.21). Catalysed by alcohol dehydrogenase (NADP+): Akr1a1 (127225219); aldehyde reductase: Akr1b1, 127215421, 127215422, 127218704, 127218705, 127218706.

This pathway is Glycerolipid metabolism - Phodopus roborovskii (desert hamster).
KEGG pathway prob00561
Class: Metabolism > Lipid metabolism

Modules complete in this genome:
- Acylglycerol degradation (M00098)
- Triacylglycerol biosynthesis (M00089)
